UDP-N-acetyl-alpha-D-glucosamine biosynthesis in Shewanella psychrophila

Class: Nucleotide-sugar biosynthesis. Proteins placed by automatic annotation (unreviewed entries).

Sub-pathway: UDP-N-acetyl-alpha-D-glucosamine from N-acetyl-alpha-D-glucosamine 1-phosphate
Step 1 of 1: UDP-N-acetylglucosamine diphosphorylase (EC 2.7.7.23); glucosamine-1-phosphate N-acetyltransferase (EC 2.3.1.157). Genes: glmU (Sps_05656, A0A1S6HYU8)
  N-acetyl-alpha-D-glucosamine 1-phosphate + UTP + H(+) = UDP-N-acetyl-alpha-D-glucosamine + diphosphate [RHEA:13509]
  alpha-D-glucosamine 1-phosphate + acetyl-CoA = N-acetyl-alpha-D-glucosamine 1-phosphate + CoA + H(+) [RHEA:13725]
